AGORA2 Leclercia adecarboxylata ATCC 23216 NBRC 102595: CoA synthesis
Organism: Leclercia adecarboxylata ATCC 23216 NBRC 102595
11 reactions and 10 genes.
Reactions are grouped by the subsystem they have in other AGORA2 strains.

1. 3-methyl-2-oxobutanoate hydroxymethyltransferase, EC 2.1.2.11
   3-methyl-2-oxobutanoate + H2O + 5,10-Methylenetetrahydrofolate => 2-Dehydropantoate + 5,6,7,8-Tetrahydrofolate  (cytoplasm)
   Genes: GLAD_RS07330

2. 2 dehydropantoate 2 reductase, EC 1.1.1.169
   2-Dehydropantoate + H+ + NADPH <=> NADP+ + (R)-Pantoate  (cytoplasm)
   Genes: GLAD_RS11635 or GLAD_RS06360

3. pantothenate synthase, EC 6.3.2.1
   beta-alanine + ATP + (R)-Pantoate => AMP + H+ + (R)-Pantothenate + Diphosphate  (cytoplasm)
   Genes: GLAD_RS07335

4. Pantothenate Kinase, EC 2.7.1.33
   ATP + (R)-Pantothenate => D-4-Phosphopantothenate + ADP + H+  (cytoplasm)
   Genes: GLAD_RS10005

5. Phosphopantothenate-Cysteine Ligase, EC 6.3.2.-, 6.3.2.5
   D-4-Phosphopantothenate + ATP + L-cysteine => N-((R)-4-Phosphopantothenoyl)-L-cysteine + AMP + H+ + Diphosphate  (cytoplasm)
   Genes: GLAD_RS10425

6. Phosphopantothenoylcysteine Decarboxylase, EC 4.1.1.36
   N-((R)-4-Phosphopantothenoyl)-L-cysteine + H+ => CO2 + Pantetheine 4-phosphate  (cytoplasm)
   Genes: GLAD_RS10425 and GLAD_RS10425

7. Phosphopantetheine Adenylyltransferase (Ec 2.7.7.3)
   ATP + H+ + Pantetheine 4-phosphate => Dephospho-CoA + Diphosphate  (cytoplasm)
   Genes: GLAD_RS10400

8. Dephospho Coenzyme A Kinase, EC 2.7.1.24
   ATP + Dephospho-CoA => ADP + CoA + H+  (cytoplasm)
   Genes: GLAD_RS07490

9. (R)-4-Phosphopantothenate:L-Cysteine Ligase Ec:6.3.2.5
   D-4-Phosphopantothenate + CTP + L-cysteine => N-((R)-4-Phosphopantothenoyl)-L-cysteine + CMP + H+ + Diphosphate  (cytoplasm)
   Genes: GLAD_RS10425

10. acyl-carrier protein synthase, EC 2.7.8.7
   apoprotein + CoA => acyl carrier protein + H+ + adenosine 3,5-bismonophosphate(4-)  (cytoplasm)
   Genes: GLAD_RS16775

11. [acyl-carrier-protein] phosphodiesterase, EC 3.1.4.14
   acyl carrier protein + H2O => apoprotein + H+ + Pantetheine 4-phosphate  (cytoplasm)
   Genes: GLAD_RS06465

Genes: GLAD_RS16775, GLAD_RS06465, GLAD_RS07490, GLAD_RS11635, GLAD_RS06360, GLAD_RS07330, GLAD_RS07335, GLAD_RS10005, GLAD_RS10425, GLAD_RS10400